A KEGG organism pathway
Organism: Leptospirillum ferriphilum ML-04 (Prokaryotes > Bacteria > Nitrospirota > Leptospirillum)
Genes are placed on KEGG's reference pathway by orthology. The organism may not use every step.

[Reactions]
- Geranylgeranyl diphosphate => Prephytoene diphosphate. 2 Geranylgeranyl diphosphate <=> Diphosphate + Prephytoene diphosphate (R02065, EC 2.5.1.32). Catalysed by 15-cis-phytoene synthase: LFML04_2160.
- Prephytoene diphosphate => 15-cis-Phytoene. Prephytoene diphosphate <=> Diphosphate + 15-cis-Phytoene (R04218, EC 2.5.1.32). Catalysed by 15-cis-phytoene synthase: LFML04_2160.
- Prephytoene diphosphate => 15-cis-Phytoene. Prephytoene diphosphate <=> all-trans-Phytoene + Diphosphate (R07270, EC 2.5.1.32). Catalysed by 15-cis-phytoene synthase: LFML04_2160.

The pathway described above: Carotenoid biosynthesis - Leptospirillum ferriphilum ML-04
KEGG pathway lfi00906
Class: Metabolism > Metabolism of terpenoids and polyketides
